Organism: [Bacteroides] pectinophilus ATCC 43243
Category: Metabolite Pathway / Metabolic
Propagated by homology from SMP0000797

Description
Taurine enters into the cytoplasm through a taurine ATP-binding cassette (ABC) transporters. Once inside, the enzyme taurine dioxygenase encourages the interaction between taurine, oxoglutaric acid and oxygen resulting in the release of succinic acid, sulfite, aminoacetaldehyde, and carbon dioxide.

Compounds and other labels in the diagram
ABC Transporter; Aminoacetaldehyde; Oxoglutaric acid; Protein; Succinic acid; Sulfite; Taurine

Pathway: Taurine Metabolism (SMP0382159)